Pathway: Cationic antimicrobial peptide (CAMP) resistance - Polycladomyces abyssicola
KEGG pathway pabs01503
Organism: Polycladomyces abyssicola (Prokaryotes > Bacteria > Bacilli > Polycladomyces)
Genes are placed on KEGG's reference pathway by orthology. The organism may not use every step.
Class: Human Diseases > Drug resistance: antimicrobial

Genes:
  cwlD (JIR001_02110): germination-specific N-acetylmuramoyl-L-alanine amidase [K01448; EC 3.5.1.28]
  JIR001_04720: hypothetical protein [K01448; EC 3.5.1.28]
  JIR001_25580: hypothetical protein [K04771; EC 3.4.21.107]
  JIR001_31670: 2-alkenal reductase [K04771; EC 3.4.21.107]
